selective serotonin uptake inhibitor drug pathway
Rattus rattus, Rat Genome Database Pathway Ontology annotations

The pharmacokinetics and pharmacodynamics of selective serotonin uptake  inhibitor drugs.

Identifier: PW:0002115
Parent terms: is a antidepressant drug pathway
Child terms with annotated genes: fluoxetine drug pathway (25); escitalopram drug pathway (25); citalopram drug pathway (27)
Evidence codes: ISO sequence orthology

Genes annotated directly (1):
- Slc6a4 (solute carrier family 6 member 4): ISO PMID:12220705

Further genes annotated to more specific terms (26):
- Chrna4 (cholinergic receptor nicotinic alpha 4 subunit)
- Grin2a (glutamate ionotropic receptor NMDA type subunit 2A)
- Atp1b4 (ATPase Na+/K+ transporting family member beta 4)
- Atp1a3 (ATPase Na+/K+ transporting subunit alpha 3)
- Pomc (proopiomelanocortin)
- Atp1b1 (ATPase Na+/K+ transporting subunit beta 1)
- Maoa (monoamine oxidase A)
- Atp1b3 (ATPase Na+/K+ transporting subunit beta 3)
- Cacna2d2 (calcium voltage-gated channel auxiliary subunit alpha2delta 2)
- Atp1a1 (ATPase Na+/K+ transporting subunit alpha 1)
- Adra1a (adrenoceptor alpha 1A)
- Scn1b (sodium voltage-gated channel beta subunit 1)
- Oprm1 (opioid receptor mu 1)
- Grin3a (glutamate ionotropic receptor NMDA type subunit 3A)
- Kcnip2 (potassium voltage-gated channel interacting protein 2)
- Fxyd2 (FXYD domain containing ion transport regulator 2)
- Grin1 (glutamate ionotropic receptor NMDA type subunit 1)
- Drd1 (dopamine receptor D1)
- Scn10a (sodium voltage-gated channel alpha subunit 10)
- Atp1b2 (ATPase Na+/K+ transporting subunit beta 2)
- Htr1a (5-hydroxytryptamine receptor 1A)
- Cacnb1 (calcium voltage-gated channel auxiliary subunit beta 1)
- Maob (monoamine oxidase B)
- Pcsk2 (proprotein convertase subtilisin/kexin type 2)
- Chrnb2 (cholinergic receptor nicotinic beta 2 subunit)
- Cacna1a (calcium voltage-gated channel subunit alpha1 A)
